L-methionine biosynthesis via de novo pathway in Frischella perrara

Class: Amino-acid biosynthesis. Proteins placed by automatic annotation (unreviewed entries).

Sub-pathway: L-homoserine from L-aspartate
Step 1 of 3: aspartate kinase (EC 2.7.2.4). Genes: FPB0191_00478 (A0A0A7RYB8)
  L-aspartate + ATP = 4-phospho-L-aspartate + ADP [RHEA:23776]
Step 1 of 3: aspartate kinase (EC 2.7.2.4); homoserine dehydrogenase (EC 1.1.1.3). Genes: FPB0191_01961 (A0A0A7S4J0)
  L-aspartate + ATP = 4-phospho-L-aspartate + ADP [RHEA:23776]
  L-homoserine + NAD(+) = L-aspartate 4-semialdehyde + NADH + H(+) [RHEA:15757]
  L-homoserine + NADP(+) = L-aspartate 4-semialdehyde + NADPH + H(+) [RHEA:15761]
Step 2 of 3: aspartate-semialdehyde dehydrogenase (EC 1.2.1.11). Genes: asd (FPB0191_00035, A0A0A7RXG1)
  L-aspartate 4-semialdehyde + phosphate + NADP(+) = 4-phospho-L-aspartate + NADPH + H(+) [RHEA:24284]

Sub-pathway: L-methionine from L-homocysteine (MetE route)
Step 1 of 1: 5-methyltetrahydropteroyltriglutamate--homocysteine S-methyltransferase (EC 2.1.1.14). Genes: metE (FPB0191_02287, A0A0A7S3H0)
  5-methyltetrahydropteroyltri-L-glutamate + L-homocysteine = tetrahydropteroyltri-L-glutamate + L-methionine [RHEA:21196]

Sub-pathway: O-succinyl-L-homoserine from L-homoserine
Step 1 of 1: homoserine O-succinyltransferase (EC 2.3.1.46). Genes: metAS (FPB0191_00065, A0A0A7RXI5)
  L-homoserine + succinyl-CoA = O-succinyl-L-homoserine + CoA [RHEA:22008]
